XMP biosynthesis via salvage pathway in Rhodosalinus halophilus

Class: Purine metabolism. Proteins placed by automatic annotation (unreviewed entries).

Sub-pathway: XMP from xanthine
Step 1 of 1: xanthine phosphoribosyltransferase (EC 2.4.2.22); hypoxanthine phosphoribosyltransferase (EC 2.4.2.8). Genes: gpt (DRV85_10070, A0A365UA88)
  XMP + diphosphate = xanthine + 5-phospho-alpha-D-ribose 1-diphosphate [RHEA:10800]
  GMP + diphosphate = guanine + 5-phospho-alpha-D-ribose 1-diphosphate [RHEA:25424]
  IMP + diphosphate = hypoxanthine + 5-phospho-alpha-D-ribose 1-diphosphate [RHEA:17973]
